# Chromatin organisation > nucleosome remodeling > other chromatin remodeling activities > Rad5/16-like group

Organism: Lupinus albus
Source: MapMan bin assignment (PLAZA 5.0)

Chromatin organisation > nucleosome remodeling > other chromatin remodeling activities > Rad5/16-like group > chromatin remodeling factor (Rad5) (2):
Lalb_Chr14g0374271, Lalb_Chr22g0357741

Chromatin organisation > nucleosome remodeling > other chromatin remodeling activities > Rad5/16-like group > chromatin remodeling factor (Rad5-like) (1):
Lalb_Chr01g0005721

Chromatin organisation > nucleosome remodeling > other chromatin remodeling activities > Rad5/16-like group > chromatin remodeling factor (Ris1) (6):
Lalb_Chr15g0089931 Lalb_Chr05g0218291 Lalb_Chr06g0164041 Lalb_Chr21g0307081 Lalb_Chr02g0143741 Lalb_Chr16g0383481

Identifier: 12.4.8.3
Parent bin: Chromatin organisation > nucleosome remodeling > other chromatin remodeling activities
Child terms with annotated genes: Chromatin organisation > nucleosome remodeling > other chromatin remodeling activities > Rad5/16-like group > chromatin remodeling factor (Rad5) (2); Chromatin organisation > nucleosome remodeling > other chromatin remodeling activities > Rad5/16-like group > chromatin remodeling factor (Rad5-like) (1); Chromatin organisation > nucleosome remodeling > other chromatin remodeling activities > Rad5/16-like group > chromatin remodeling factor (Ris1) (6)
